1-deoxy-D-xylulose 5-phosphate biosynthesis in Vibrio toranzoniae

Class: Metabolic intermediate biosynthesis. Proteins placed by automatic annotation (unreviewed entries).

Sub-pathway: 1-deoxy-D-xylulose 5-phosphate from D-glyceraldehyde 3-phosphate and pyruvate
Step 1 of 1: 1-deoxy-D-xylulose-5-phosphate synthase (EC 2.2.1.7). Genes: dxs (APQ14_09450, A0A120DGE1)
  D-glyceraldehyde 3-phosphate + pyruvate + H(+) = 1-deoxy-D-xylulose 5-phosphate + CO2 [RHEA:12605]
